A KEGG organism pathway
Organism: Borreliella garinii CIP 103362 (Prokaryotes > Bacteria > Spirochaetota > Borreliella)
Projected from a reference pathway through KEGG orthologs, so not all of it need apply to this organism.

## Reaction sequence 1
1. Acetyl-CoA <=> Acetyl phosphate. Acetyl-CoA + Orthophosphate <=> CoA + Acetyl phosphate (R00230, EC 2.3.1.8). Catalysed by phosphate acetyltransferase: BLA33_01320.
2. Acetyl phosphate <=> Acetate. ATP + Acetate <=> ADP + Acetyl phosphate (R00315, EC 2.7.2.1). Catalysed by acetate kinase: BLA33_01135.

The pathway described above: Taurine and hypotaurine metabolism - Borreliella garinii CIP 103362
KEGG pathway bgc00430
Class: Metabolism > Metabolism of other amino acids

## Modules complete in this genome
* Phosphate acetyltransferase-acetate kinase pathway, acetyl-CoA => acetate (M00579)
